Nucleotides and nucleic acids in Streptococcus urinalis 2285 97
Subsystem of EMBL GEMs Streptococcus urinalis 2285 97, a genome-scale metabolic model of Streptococcus urinalis 2285 97. It holds 7 reactions and 3 genes.
The model file names no subsystems; reactions are grouped by the subsystem or pathway that their identifiers have in BiGG, VMH, KEGG or MetaCyc, so a group may be only a fragment of its pathway.

reaction | equation | compartment | EC | gene rule | PMID
Deoxycytidine kinase | ATP + Deoxycytidine -> ADP + DCMP + H+ | cytosol | 2.7.1.145, 2.7.1.213, 2.7.1.74 | WP_006738639.1 | -
NAD kinase  GTP | GTP + Nicotinamide adenine dinucleotide -> GDP + H+ + Nicotinamide adenine dinucleotide phosphate | cytosol | 2.7.1.23 | WP_006738876.1 | -
NAD kinase  dATP | DATP + Nicotinamide adenine dinucleotide -> DADP + H+ + Nicotinamide adenine dinucleotide phosphate | cytosol | 2.7.1.23 | WP_006738876.1 | -
NAD kinase  dGTP | DGTP + Nicotinamide adenine dinucleotide -> DGDP + H+ + Nicotinamide adenine dinucleotide phosphate | cytosol | 2.7.1.23 | WP_006738876.1 | -
NAD kinase  dCTP | DCTP + Nicotinamide adenine dinucleotide -> DCDP + H+ + Nicotinamide adenine dinucleotide phosphate | cytosol | 2.7.1.23 | WP_006738876.1 | -
NAD kinase  dTTP | DTTP + Nicotinamide adenine dinucleotide -> DTDP + H+ + Nicotinamide adenine dinucleotide phosphate | cytosol | 2.7.1.23 | WP_006738876.1 | -
Phosphoribosylaminoimidazole synthetase | ATP + 2-(Formamido)-N1-(5-phospho-D-ribosyl)acetamidine -> ADP + 5-amino-1-(5-phospho-D-ribosyl)imidazole + H+ + Phosphate | cytosol | 6.3.3.1 | WP_006739851.1 | -

Genes: WP_006738639.1, WP_006738876.1, WP_006739851.1